Organism: Mus musculus (translated from human by orthology)
Evidence: text mining, prediction, high-throughput screens or automatic expansion of pathway diagrams; not curated as such by hand

Text-mined or predicted regulation:
1. Transcription factors without a cited paper, each regulates transcription of [this gene product]: Bcl11a, Ep300 [ENCODE-distal]; Cebpa [ARACNe-GTEx, PAZAR, DoRothEA confidence D]; Creb3, E2f5, Gata1, Ikzf1, Meis2, Nfe2, Nfe2l1, Nr5a2, Pbx2, Pknox1, Sox6, Tead2, Zfp217 [ReMap, DoRothEA confidence D]; Ctcf, Egr1, Fos, Foxa1, Gata2, Gata3, Hnf4a, Sox2, Spi1, Stat1 [PAZAR, DoRothEA confidence D]; Esrra [ARACNe-GTEx, ReMap, DoRothEA confidence C]; Tal1, Tfap2c [PAZAR, ReMap, DoRothEA confidence B]

Target: Tmem164
Identifier: Q6PHN7
Protein name: Transmembrane protein 164